Organism: Pseudoclavibacter chungangensis. Proteins placed by automatic annotation (unreviewed entries).

Sub-pathway: D-ribose 5-phosphate from beta-D-ribopyranose
Step 2 of 2: ribokinase (EC 2.7.1.15). Genes: rbsK (F8O01_10380, A0A7J5BSL5)
  D-ribose + ATP = D-ribose 5-phosphate + ADP + H(+) [RHEA:13697]

Pathway: D-ribose degradation (carbohydrate metabolism) in Pseudoclavibacter chungangensis.
